Cellulose degradation in Morchella conica CCBAS932

Class: Glycan metabolism. Proteins placed by automatic annotation (unreviewed entries).

Other members. Genes: P167DRAFT_512886 (A0A3N4KBV3), P167DRAFT_503507 (A0A3N4KUR3), P167DRAFT_603349 (A0A3N4L196), P167DRAFT_498570 (A0A3N4L4M3), P167DRAFT_499287 (A0A3N4L5M9)
